UDP-alpha-D-glucuronate biosynthesis in Clostridium saccharoperbutylacetonicum N1-4(HMT)

Class: Nucleotide-sugar biosynthesis. Proteins placed by automatic annotation (unreviewed entries).

Sub-pathway: UDP-alpha-D-glucuronate from UDP-alpha-D-glucose
Step 1 of 1: UDP-glucose 6-dehydrogenase (EC 1.1.1.22). Genes: Cspa_c12030 (M1MTU7)
  UDP-alpha-D-glucose + 2 NAD(+) + H2O = UDP-alpha-D-glucuronate + 2 NADH + 3 H(+) [RHEA:23596]
